Thiamine diphosphate biosynthesis in Pasteurella testudinis DSM 23072

Class: Cofactor biosynthesis. Proteins placed by automatic annotation (unreviewed entries).

Sub-pathway: 4-methyl-5-(2-phosphoethyl)-thiazole from 5-(2-hydroxyethyl)-4-methylthiazole
Step 1 of 1: hydroxyethylthiazole kinase (EC 2.7.1.50). Genes: thiM (SAMN05660772_00611, A0A1W1US07)
  5-(2-hydroxyethyl)-4-methylthiazole + ATP = 4-methyl-5-(2-phosphooxyethyl)-thiazole + ADP + H(+) [RHEA:24212]

Sub-pathway: thiamine phosphate from 4-amino-2-methyl-5-diphosphomethylpyrimidine and 4-methyl-5-(2-phosphoethyl)-thiazole
Step 1 of 1: thiamine phosphate synthase (EC 2.5.1.3). Genes: thiE (SAMN05660772_00613, A0A1W1URT2)
  2-(2-carboxy-4-methylthiazol-5-yl)ethyl phosphate + 4-amino-2-methyl-5-(diphosphooxymethyl)pyrimidine + 2 H(+) = thiamine phosphate + CO2 + diphosphate [RHEA:47848]
  2-[(2R,5Z)-2-carboxy-4-methylthiazol-5(2H)-ylidene]ethyl phosphate + 4-amino-2-methyl-5-(diphosphooxymethyl)pyrimidine + 2 H(+) = thiamine phosphate + CO2 + diphosphate [RHEA:47844]
  4-methyl-5-(2-phosphooxyethyl)-thiazole + 4-amino-2-methyl-5-(diphosphooxymethyl)pyrimidine + H(+) = thiamine phosphate + diphosphate [RHEA:22328]

Sub-pathway: thiamine diphosphate from thiamine phosphate
Step 1 of 1: thiamine-phosphate kinase (EC 2.7.4.16). Genes: thiL (SAMN05660772_01765, A0A1W1UIY0)
  thiamine phosphate + ATP = thiamine diphosphate + ADP [RHEA:15913]

Not placed at a step:
Member: tRNA uracil 4-sulfurtransferase (EC 2.8.1.4). Genes: thiI (SAMN05660772_01771, A0A1W1UJ39)
  [ThiI sulfur-carrier protein]-S-sulfanyl-L-cysteine + a uridine in tRNA + 2 reduced [2Fe-2S]-[ferredoxin] + ATP + H(+) = [ThiI sulfur-carrier protein]-L-cysteine + a 4-thiouridine in tRNA + 2 oxidized [2Fe-2S]-[ferredoxin] + AMP + diphosphate [RHEA:24176]
  [ThiS sulfur-carrier protein]-C-terminal Gly-Gly-AMP + S-sulfanyl-L-cysteinyl-[cysteine desulfurase] + AH2 = [ThiS sulfur-carrier protein]-C-terminal-Gly-aminoethanethioate + L-cysteinyl-[cysteine desulfurase] + A + AMP + 2 H(+) [RHEA:43340]
Member: phosphomethylpyrimidine synthase (EC 4.1.99.17). Genes: thiC (SAMN05660772_00702, A0A1W1USU0)
  5-amino-1-(5-phospho-beta-D-ribosyl)imidazole + S-adenosyl-L-methionine = 4-amino-2-methyl-5-(phosphooxymethyl)pyrimidine + CO + 5'-deoxyadenosine + formate + L-methionine + 3 H(+) [RHEA:24840]
Member: aminopyrimidine aminohydrolase (EC 3.5.99.2). Genes: SAMN05660772_00609 (A0A1W1UQU0)
  4-amino-5-aminomethyl-2-methylpyrimidine + H2O = 4-amino-5-hydroxymethyl-2-methylpyrimidine + NH4(+) [RHEA:31799]
  thiamine + H2O = 5-(2-hydroxyethyl)-4-methylthiazole + 4-amino-5-hydroxymethyl-2-methylpyrimidine + H(+) [RHEA:17509]
Other members. Genes: SAMN05660772_00612 (A0A1W1UQU8)
